Organism: Pseudomonas protegens Pf-5. Proteins placed by automatic annotation (unreviewed entries).

Member: phosphogluconate dehydratase (EC 4.2.1.12). Genes: edd (PFL_4622, Q4K7S7)
  6-phospho-D-gluconate = 2-dehydro-3-deoxy-6-phospho-D-gluconate + H2O [RHEA:17277]

Pathway: Entner-Doudoroff pathway (carbohydrate metabolism) in Pseudomonas protegens Pf-5.
